Organism: Caldicellulosiruptor hydrothermalis 108. Proteins placed by automatic annotation (unreviewed entries).

Member: phosphoenolpyruvate carboxykinase (GTP) (EC 4.1.1.32). Genes: pckG (Calhy_2257, E4Q8B4)
  oxaloacetate + GTP = phosphoenolpyruvate + GDP + CO2 [RHEA:10388]
Member: triose-phosphate isomerase (EC 5.3.1.1). Genes: pgk (Calhy_1330, E4QA77)
  D-glyceraldehyde 3-phosphate = dihydroxyacetone phosphate [RHEA:18585]

Pathway: gluconeogenesis (carbohydrate biosynthesis) in Caldicellulosiruptor hydrothermalis 108.
